# Vesicle trafficking > endocytic trafficking > ubiquitylated cargo adaptation > cargo deubiquitination > deubiquitinase recruiting protein (BRO1)

Organism: Chlamydomonas reinhardtii
Source: MapMan bin assignment (PLAZA 5.0)

Genes assigned to this bin (1):
- CHLRE_01g004350v5 (uncharacterized protein)

Identifier: 22.4.3.2.2
Parent bin: Vesicle trafficking > endocytic trafficking > ubiquitylated cargo adaptation > cargo deubiquitination
